N-acetylmuramate degradation in Paenibacillus bovis

Class: Amino-sugar metabolism. Proteins placed by automatic annotation (unreviewed entries).

Member: N-acetylmuramic acid 6-phosphate etherase (EC 4.2.1.126). Genes: murQ (AR543_05435, A0A172ZCY6)
  N-acetyl-D-muramate 6-phosphate + H2O = N-acetyl-D-glucosamine 6-phosphate + (R)-lactate [RHEA:26410]
